# External stimuli response > carbon dioxide > sensing and signalling > signal transducer kinase (HT1)

Organism: Davidia involucrata
Source: MapMan bin assignment (PLAZA 5.0)

Genes assigned to this bin (1):
- Dinv07386

Identifier: 26.2.1.2
Parent bin: External stimuli response > carbon dioxide > sensing and signalling
